Organism: Alkalibacter saccharofermentans DSM 14828. Proteins placed by automatic annotation (unreviewed entries).

Sub-pathway: carbamoyl phosphate from L-arginine
Step 1 of 2: arginine deiminase (EC 3.5.3.6). Genes: arcA (SAMN02746064_00512, A0A1M4TJT2)
  L-arginine + H2O = L-citrulline + NH4(+) [RHEA:19597]

Pathway: L-arginine degradation via ADI pathway (amino-acid degradation) in Alkalibacter saccharofermentans DSM 14828.
